Organism: Arabidopsis halleri
Source: AhalleriCyc enzyme list, placed on PMN pathways by enzyme name (computationally predicted pathway/genome database)

Reactions in order:
1. pyridoxine 5'-phosphate + H2O => pyridoxine + phosphate (EC 3.1.3.74; location: periplasm (sensu Gram-negative Bacteria))
   no enzyme is linked to this step in the database
   follows step 2
2. ATP + pyridoxine => H+ + ADP + pyridoxine 5'-phosphate (EC 2.7.1.35)
   no enzyme is linked to this step in the database
   follows step 3, 4
3. dioxygen + pyridoxine 5'-phosphate => hydrogen peroxide + pyridoxal 5'-phosphate (EC 1.4.3.5)
   enzyme: pyridoxine 5'-phosphate oxidase, encoded by Ah4G36240, Ah8G13520
   follows step 4, 5
4. H+ + NADPH + pyridoxal <=> NADP+ + pyridoxine (EC 1.1.1.65)
   enzyme: pyridoxine 4-dehydrogenase, encoded by Ah4G09900, Ah4G11470, Ah1G06760, Ah1G53460, Ah8G18560
   follows step 5
5. pyridoxal + ATP => pyridoxal 5'-phosphate + H+ + ADP (EC 2.7.1.35)
   enzyme: pyridoxal kinase, encoded by Ah7G36950
   follows step 9, 3
6. pyridoxamine 5'-phosphate + H2O => pyridoxamine + phosphate (EC 3.1.3.74)
   no enzyme is linked to this step in the database
   follows step 8, 7
7. ATP + pyridoxamine => H+ + ADP + pyridoxamine 5'-phosphate (EC 2.7.1.35)
   no enzyme is linked to this step in the database
   follows step 8
8. dioxygen + H2O + pyridoxamine 5'-phosphate => ammonium + hydrogen peroxide + pyridoxal 5'-phosphate (EC 1.4.3.5)
   enzyme: pyridoxamine 5'-phosphate oxidase, encoded by Ah4G36240, Ah8G13520
   follows step 6
9. pyridoxal 5'-phosphate + H2O => pyridoxal + phosphate (EC 3.1.3.74; location: periplasm (sensu Gram-negative Bacteria), cytosol)
   enzyme: pyridoxal phosphatase, encoded by Ah4G17630, Ah6G00250, Ah4G24820, Ah5G34100, Ah6G11070, Ah8G26100, Ah8G26110, Ah8G26120
   follows step 5, 3

Genes (16): Ah4G36240, Ah8G13520, Ah4G09900, Ah4G11470, Ah1G06760, Ah1G53460, Ah8G18560, Ah7G36950, Ah4G17630, Ah6G00250, Ah4G24820, Ah5G34100, Ah6G11070, Ah8G26100, Ah8G26110, Ah8G26120

The pathway described above is: pyridoxal 5'-phosphate salvage II (plants)

Identifier: PWY-7204
Synonyms: vitamin B6 salvage (plants)
Pathway class: Vitamin B6 Biosynthesis
Evidence in the reference record: computational

Summary (from the reference record of this pathway):
Vitamin B6 is a group term for pyridoxal (PL), pyridoxine (PN), pyridoxamine (PM) and their 5'-phosphorylated derivatives pyridoxal 5'-phosphate (PLP), pyridoxine 5'-phosphate (PNP) and pyridoxamine 5'-phosphate (PMP) which are also referred to as vitamers. Plants, fungi and bacteria possess the biosynthetic capability to produce vitamin B6 via a de novo PLP biosynthesis [PMID 17822383] however auxotrophic organisms such as mammalians require the external uptake of the non-phosphorylated vitamers which are then being converted to PLP in the intracellular vitamin B6 salvage pathway [PMID 15483325]. Pyridoxal 5'-phosphate is considered the active form of vitamin B6 and is involved as essential cofactor in amino acid biosynthetic pathways [PMID 7840669] [PMID 11402193] [PMID 11344332] and a diversity of other enzymatic reactions [PMID 17512961] [PMID 19145213]. In plants, PLP is known as cofactor of various key enzymes which play a role in ethylene biosynthesis [PMID 10557240], chlorophyll and tetrapyrrole synthesis [PMID 12767809], de novo sphingolipid biosynthesis [PMID 11171191] and carbohydrate metabolism [PMID 6778873]. Moreover, vitamers have been shown to have antioxidant properties impeding the formation of reactive oxygen species (ROS) and are considered to be involved in stress response pathways [PMID 10687384] [PMID 17227548] [PMID 19903353] [PMID 19145213]. The vitamin B6 salvage pathway for plants is very similar to the bacterial variant (see pyridoxal 5'-phosphate salvage I). Three enzymes from plants catalyzing main reactions in the salvage pathway have been characterized so far. The non-phophorylated vitamers PL, PN, and PM are phosphorylated to PLP, PNP, and PMP through pyridoxal kinase(s). So far the phosphorylation of pyridoxal to pyridoxal 5'-phosphate has been demonstrated in wheat and Arabidopsis. Although not tested as substrates in these experiments it is expected that the pyridoxal kinase works likewise with pyridoxine and pyridoxamine [PMID 12244454] [PMID 15499907]. The reverse reactions catalyzed by phosphatases have been suggested based on homologues of microbial and animal genes that exist in plant genomes but no enzymes have been reported yet. The formed phosphorylated vitamers, i.e. pyridoxine 5'-phosphate and pyridoxamine 5'-phosphate are converted to pyridoxal 5'-phosphate by the catalytic action of pyridoxine/pyrimidine 5'-phosphate oxidases [PMID 17224143] [PMID 7138019]. In addition, a pyridoxal reductase from Arabidopsis has been purified that catalyzes the NADPH-dependent reduction of pyridoxal to pyridoxine [PMID 21533842]. Hence, it appears that plants, with the vitamin B6 salvage pathway, maintain pools of the various vitamers and possess the ability to generate and recycle non-phosphorylated and phosphorylated forms which upon demand generate the active vitamin B6 pyridoxal 5'-phosphate.
